# Vesicle trafficking > post-Golgi trafficking > vesicle tethering

Organism: Trochodendron aralioides
Source: MapMan bin assignment (PLAZA 5.0)

Vesicle trafficking > post-Golgi trafficking > vesicle tethering > RAB-GTPase activities (60):
TAR362G0518, TAR362G0665, TAR369G0203, TAR369G0330, TAR369G0642, TAR369G0949, TAR374G0455, TAR374G0678, TAR374G0679, TAR374G0683, TAR375G0019, TAR375G0396, TAR375G1112, TAR376G0398, TAR376G0447, TAR381G0269, TAR381G0489, TAR381G1242, TAR381G1339, TAR383G0638, TAR497G0006, TAR622G0170, TAR622G0914, TAR622G1357, TAR623G0401,
TAR623G0622, TAR623G1354, TAR623G1471, TAR624G0644, TAR624G1165, TAR624G1390, TAR625G0516, TAR625G1527, TAR626G0274, TAR626G1091, TAR626G1278, TAR626G1294, TAR626G1351, TAR626G1490, TAR627G0402, TAR627G0671, TAR628G0132, TAR628G0817, TAR628G0928, TAR628G1598, TAR628G1602, TAR629G1296, TAR629G2460, TAR633G0309, TAR633G0791,
TAR633G1648, TAR633G2229, TAR633G2610, TAR636G0530, TAR636G1098, TAR636G1543, TAR636G1604, TAR636G2457, TAR636G2635, TAR636G3587

Vesicle trafficking > post-Golgi trafficking > vesicle tethering > Golgin-mediated tethering (8):
TAR383G0706, TAR381G1734, TAR629G3186, TAR624G1325, TAR623G1303, TAR626G0208, TAR622G0961, TAR629G1790

Vesicle trafficking > post-Golgi trafficking > vesicle tethering > RAB-GTPase activation (24):
- TAR374G0982
- TAR633G0459
- TAR362G0066
- TAR369G0283
- TAR362G0635
- TAR629G0803
- TAR625G0037
- TAR636G2868
- TAR362G1010
- TAR636G1024
- TAR627G0952
- TAR622G1226
- TAR626G1600
- TAR363G0001
- TAR625G0715
- TAR636G0771
- TAR623G0446
- TAR375G0670
- TAR624G0789
- TAR633G0345
- TAR633G0590
- TAR626G1812
- TAR369G1035
- TAR636G2912

Vesicle trafficking > post-Golgi trafficking > vesicle tethering > RAB-GTPase guanyl-nucleotide exchange (1):
- TAR369G0463

Vesicle trafficking > post-Golgi trafficking > vesicle tethering > RAB-GTPase membrane association (22):
- TAR362G0752
- TAR362G0802
- TAR365G0432
- TAR369G0152
- TAR369G0526
- TAR381G0824
- TAR623G1217
- TAR623G1499
- TAR624G0420
- TAR624G0440
- TAR625G0645
- TAR625G1282
- TAR626G0538
- TAR628G1721
- TAR629G2658
- TAR633G0509
- TAR633G1532
- TAR633G1548
- TAR633G2350
- TAR636G0859
- TAR636G3308
- TAR636G3500

Vesicle trafficking > post-Golgi trafficking > vesicle tethering > RAB5-RAB7-dependent pathway (17):
- TAR636G3025
- TAR374G0455
- TAR624G1165
- TAR623G0401
- TAR369G0330
- TAR374G0678
- TAR622G0850
- TAR625G0440
- TAR636G1098
- TAR624G0618
- TAR622G0914
- TAR628G0652
- TAR369G0153
- TAR628G0266
- TAR374G0524
- TAR622G0609
- TAR623G1097

Vesicle trafficking > post-Golgi trafficking > vesicle tethering > TRAPP-II complex-specific components (6):
TAR362G0462, TAR376G1105, TAR383G0245, TAR627G0431, TAR627G0860, TAR629G2846

Vesicle trafficking > post-Golgi trafficking > vesicle tethering > TRAPP-III-complex-specific components (5):
TAR169G0003 TAR628G0010 TAR636G0192 TAR376G0467 TAR381G0142

Vesicle trafficking > post-Golgi trafficking > vesicle tethering > GARP/EARP complexes (7):
TAR624G0033, TAR626G0891, TAR626G0933, TAR628G0944, TAR633G0695, TAR633G1939, TAR633G2769

Vesicle trafficking > post-Golgi trafficking > vesicle tethering > HOPS/CORVET tethering complexes (12):
TAR623G0647 TAR636G2848 TAR629G2483 TAR633G0060 TAR629G0818 TAR627G0082 TAR369G0287 TAR365G0677 TAR362G0832 TAR376G0366 TAR629G1355 TAR626G1120

Identifier: 22.3.4
Parent bin: Vesicle trafficking > post-Golgi trafficking
Child terms with annotated genes: Vesicle trafficking > post-Golgi trafficking > vesicle tethering > RAB-GTPase activities (60); Vesicle trafficking > post-Golgi trafficking > vesicle tethering > Golgin-mediated tethering (8); Vesicle trafficking > post-Golgi trafficking > vesicle tethering > RAB-GTPase activation (24); Vesicle trafficking > post-Golgi trafficking > vesicle tethering > RAB-GTPase guanyl-nucleotide exchange (1); Vesicle trafficking > post-Golgi trafficking > vesicle tethering > RAB-GTPase membrane association (22); Vesicle trafficking > post-Golgi trafficking > vesicle tethering > RAB5-RAB7-dependent pathway (17); Vesicle trafficking > post-Golgi trafficking > vesicle tethering > TRAPP-II complex-specific components (6); Vesicle trafficking > post-Golgi trafficking > vesicle tethering > TRAPP-III-complex-specific components (5); Vesicle trafficking > post-Golgi trafficking > vesicle tethering > GARP/EARP complexes (7); Vesicle trafficking > post-Golgi trafficking > vesicle tethering > HOPS/CORVET tethering complexes (12)
